Organism: Semnornis frantzii. Proteins placed by automatic annotation (unreviewed entries).

Other members. Genes: Th (SEMFRA_R09012, A0A7L2IB60)

Pathway: dopamine biosynthesis (catecholamine biosynthesis) in Semnornis frantzii.
